Glycine, serine and threonine metabolism - Oryx dammah (scimitar-horned oryx)
KEGG pathway oda00260
Organism: Oryx dammah (scimitar-horned oryx) (Eukaryotes > Animals > Mammals > Artiodactyla)
Projected from a reference pathway through KEGG orthologs, so not all of it need apply to this organism.
Class: Metabolism > Amino acid metabolism

Serine is derived from 3-phospho-D-glycerate, an intermediate of glycolysis, and glycine is derived from serine. Threonine is an essential amino acid, which animals cannot synthesize. In bacteria and plants, threonine is derived from aspartate.

Serine biosynthesis, glycerate-3P => serine (module M00020, complete in this genome)
1. 3-Phospho-D-glycerate <=> 3-Phosphonooxypyruvate. 3-Phospho-D-glycerate + NAD+ <=> 3-Phosphonooxypyruvate + NADH + H+ (R01513, EC 1.1.1.95). Catalysed by D-3-phosphoglycerate dehydrogenase / 2-oxoglutarate reductase: PHGDH (120855997).
2. 3-Phosphonooxypyruvate <=> O-Phospho-L-serine. O-Phospho-L-serine + 2-Oxoglutarate <=> 3-Phosphonooxypyruvate + L-Glutamate (R04173, EC 2.6.1.52). Catalysed by phosphoserine aminotransferase: PSAT1 (120876192).
3. O-Phospho-L-serine => L-Serine. O-Phospho-L-serine + H2O <=> L-Serine + Orthophosphate (R00582, EC 3.1.3.3). Catalysed by phosphoserine phosphatase: PSPH (120877881).

Betaine biosynthesis, choline => betaine (module M00555, complete in this genome)
1. Choline => Betaine aldehyde. Choline + Acceptor <=> Betaine aldehyde + Reduced acceptor (R01025, EC 1.1.99.1). Catalysed by choline dehydrogenase: CHDH (120868394).
2. Betaine aldehyde => Betaine. Betaine aldehyde + NAD+ + H2O <=> Betaine + NADH + 2 H+ (R02565, EC 1.2.1.8). Catalysed by aldehyde dehydrogenase family 7 member A1: ALDH7A1 (120864703). Alternatively: Betaine aldehyde + NADP+ + H2O <=> Betaine + NADPH + 2 H+ (R02566, EC 1.2.1.8). Catalysed by aldehyde dehydrogenase family 7 member A1: ALDH7A1.

Betaine metabolism, animals, betaine => glycine (module M00974, complete in this genome)
1. Betaine => N,N-Dimethylglycine. Betaine + L-Homocysteine <=> N,N-Dimethylglycine + L-Methionine (R02821, EC 2.1.1.5). Catalysed by betaine-homocysteine S-methyltransferase: BHMT (120852576).
2. N,N-Dimethylglycine => Sarcosine. N,N-Dimethylglycine + Tetrahydrofolate + Electron-transferring flavoprotein <=> Sarcosine + 5,10-Methylenetetrahydrofolate + Reduced electron-transferring flavoprotein (R01565, EC 1.5.8.4). Catalysed by dimethylglycine dehydrogenase: DMGDH (120852578).
3. Sarcosine => Glycine. Sarcosine + Tetrahydrofolate + Electron-transferring flavoprotein <=> Glycine + 5,10-Methylenetetrahydrofolate + Reduced electron-transferring flavoprotein (R00611, EC 1.5.8.3). Catalysed by sarcosine dehydrogenase: SARDH (120852212).

Cysteine biosynthesis, homocysteine + serine => cysteine (module M00338, complete in this genome)
1. L-Serine + L-Homocysteine => L-Cystathionine. L-Serine + L-Homocysteine <=> L-Cystathionine + H2O (R01290, EC 4.2.1.22). Catalysed by cystathionine beta-synthase: CBS (120883117).
2. L-Cystathionine <=> L-Cysteine. L-Cystathionine + H2O <=> L-Cysteine + Ammonia + 2-Oxobutanoate (R01001, EC 4.4.1.1). Catalysed by cystathionine gamma-lyase: CTH (120857004).

Creatine pathway (module M00047, complete in this genome)
1. L-Arginine => Guanidinoacetate. L-Arginine + Glycine <=> L-Ornithine + Guanidinoacetate (R00565, EC 2.1.4.1). Catalysed by glycine amidinotransferase: GATM (120852940).
2. Guanidinoacetate => Creatine. S-Adenosyl-L-methionine + Guanidinoacetate <=> S-Adenosyl-L-homocysteine + Creatine (R01883, EC 2.1.1.2). Catalysed by guanidinoacetate N-methyltransferase: GAMT (120863702).
3. Creatine => Phosphocreatine. ATP + Creatine <=> ADP + Phosphocreatine (R01881, EC 2.7.3.2). Catalysed by creatine kinase: CKMT2 (120863317), CKMT1B (120875013), CKB (120875147); creatine kinase M-type: CKM (120872314).
4. Phosphocreatine => Creatinine. Phosphocreatine <=> Creatinine + Orthophosphate (R07420). Non-enzymatic.

Glycine cleavage system (module M00621, partly present)
1. Glycine + Lipoylprotein => [Protein]-S8-aminomethyldihydrolipoyllysine + CO2. Reaction R03425. No gene is listed for this step.
2. [Protein]-S8-aminomethyldihydrolipoyllysine + Tetrahydrofolate <=> Dihydrolipoylprotein + 5,10-Methylenetetrahydrofolate + Ammonia (R04125, EC 2.1.2.10). Catalysed by glycine cleavage system T protein (aminomethyltransferase): AMT (120868253).
3. Dihydrolipoylprotein => Lipoylprotein. Dihydrolipoylprotein + NAD+ <=> Lipoylprotein + NADH + H+ (R03815, EC 1.8.1.4). Catalysed by dihydrolipoyl dehydrogenase: 120859860, DLD (120878192).
4. From the substrate of step 2: Glycine + Tetrahydrofolate => Ammonia + 5,10-Methylenetetrahydrofolate. Glycine + Tetrahydrofolate + NAD+ <=> 5,10-Methylenetetrahydrofolate + Ammonia + CO2 + NADH + H+ (R01221, EC 1.4.1.27). Catalysed by dihydrolipoyl dehydrogenase: 120859860, DLD; glycine cleavage system T protein (aminomethyltransferase): AMT; glycine cleavage system H protein: 120877066.

Further reactions
Sarcosine => Glycine. Sarcosine + H2O + Oxygen <=> Glycine + Formaldehyde + Hydrogen peroxide (R00610, EC 1.5.3.1). Catalysed by sarcosine oxidase / L-pipecolate oxidase: PIPOX (120866274).
Glycine <=> L-Serine. 5,10-Methylenetetrahydrofolate + Glycine + H2O <=> Tetrahydrofolate + L-Serine (R00945, EC 2.1.2.1). Catalysed by glycine hydroxymethyltransferase: SHMT2 (120857482), SHMT1 (120867397).
L-Serine => Pyruvate. L-Serine <=> Pyruvate + Ammonia (R00220, EC 4.3.1.17, 4.3.1.19). Catalysed by L-serine/L-threonine ammonia-lyase: SDS (120871601), SDSL (120871611).
L-Threonine <=> Glycine. L-Threonine <=> Glycine + Acetaldehyde (R00751, EC 4.1.2.48). Catalysed by threonine aldolase: 120866818.
Glycine => Glyoxylate. Glycine + H2O + Oxygen <=> Glyoxylate + Ammonia + Hydrogen peroxide (R00366, EC 1.4.3.3). Catalysed by D-amino-acid oxidase: DAO (120871190).
Glycine <=> Sarcosine. S-Adenosyl-L-methionine + Glycine <=> S-Adenosyl-L-homocysteine + Sarcosine (R00367, EC 2.1.1.20). Catalysed by glycine N-methyltransferase: GNMT (120870113).
Glycine <=> L-2-Amino-3-oxobutanoic acid. Acetyl-CoA + Glycine <=> CoA + L-2-Amino-3-oxobutanoic acid (R00371, EC 2.3.1.29). Catalysed by glycine C-acetyltransferase: GCAT (120857663).
Aminoacetone => Methylglyoxal. Aminoacetone + H2O + Oxygen <=> Methylglyoxal + Ammonia + Hydrogen peroxide (R02529, EC 1.4.3.21, 1.4.3.4). Catalysed by monoamine oxidase: MAOB (120882240), MAOA (120882241); primary-amine oxidase: 120859959, AOC3 (120867074), AOC2 (120867087).
Glycine <=> Glyoxylate. Glycine + 2-Oxoglutarate <=> Glyoxylate + L-Glutamate (R00372, EC 2.6.1.44). Catalysed by alanine-glyoxylate transaminase / (R)-3-amino-2-methylpropionate-pyruvate transaminase: AGXT2 (120879332); alanine-glyoxylate transaminase / serine-glyoxylate transaminase / serine-pyruvate transaminase: AGXT (120856667).
Glycine => 5-Aminolevulinate. Succinyl-CoA + Glycine <=> 5-Aminolevulinate + CoA + CO2 (R00830, EC 2.3.1.37). Catalysed by 5-aminolevulinate synthase: ALAS1 (120868348), ALAS2 (120882185).
Glycine <=> L-Allothreonine. L-Allothreonine <=> Glycine + Acetaldehyde (R06171, EC 4.1.2.48). Catalysed by threonine aldolase: 120866818.
L-Threonine => 2-Oxobutanoate. L-Threonine <=> 2-Oxobutanoate + Ammonia (R00996, EC 4.3.1.19). Catalysed by L-serine/L-threonine ammonia-lyase: SDS, SDSL.
L-Threonine => L-2-Amino-3-oxobutanoic acid. L-Threonine + NAD+ <=> L-2-Amino-3-oxobutanoic acid + NADH + H+ (R01465, EC 1.1.1.103). Catalysed by threonine 3-dehydrogenase: 120858034.
L-Serine <=> Hydroxypyruvate. L-Serine + Pyruvate <=> Hydroxypyruvate + L-Alanine (R00585, EC 2.6.1.51). Catalysed by alanine-glyoxylate transaminase / serine-glyoxylate transaminase / serine-pyruvate transaminase: AGXT.
L-Serine <=> Glycine. L-Serine + Glyoxylate <=> Hydroxypyruvate + Glycine (R00588, EC 2.6.1.45). Catalysed by alanine-glyoxylate transaminase / serine-glyoxylate transaminase / serine-pyruvate transaminase: AGXT.
L-Serine <=> D-Serine (R00589, EC 5.1.1.18). Catalysed by serine racemase: SRR (120866658).
L-Serine => L-Cysteine. L-Serine + Hydrogen sulfide <=> L-Cysteine + H2O (R00891, EC 4.2.1.22). Catalysed by cystathionine beta-synthase: CBS.
D-Glycerate <=> Hydroxypyruvate. D-Glycerate + NAD+ <=> Hydroxypyruvate + NADH + H+ (R01388, EC 1.1.1.81). Catalysed by glyoxylate/hydroxypyruvate reductase: GRHPR (120851414).
D-Glycerate <=> Hydroxypyruvate. D-Glycerate + NADP+ <=> Hydroxypyruvate + NADPH + H+ (R01392, EC 1.1.1.79, 1.1.1.81). Catalysed by glyoxylate/hydroxypyruvate reductase: GRHPR.
D-Glycerate => 2-Phospho-D-glycerate. D-Glycerate + ATP <=> 2-Phospho-D-glycerate + ADP (R08572, EC 2.7.1.165). Catalysed by glycerate 2-kinase: GLYCTK (120868354).
2-Phospho-D-glycerate <=> 3-Phospho-D-glycerate (R01518, EC 5.4.2.11). Catalysed by 2,3-bisphosphoglycerate-dependent phosphoglycerate mutase: PGAM2 (120867909), PGAM1 (120873837), 120874473; bisphosphoglycerate/phosphoglycerate mutase: BPGM (120878223).

Modules complete in this genome
Serine biosynthesis, glycerate-3P => serine (M00020)
Cysteine biosynthesis, homocysteine + serine => cysteine (M00338)
Creatine pathway (M00047)
Betaine biosynthesis, choline => betaine (M00555)
Betaine metabolism, animals, betaine => glycine (M00974)
